L-methionine biosynthesis via de novo pathway in Brucella ovis ATCC 25840

Class: Amino-acid biosynthesis. Proteins placed by automatic annotation (unreviewed entries).

Sub-pathway: L-homocysteine from O-succinyl-L-homoserine
Step 1 of 1. Genes: metZ (BOV_0318, A0A0H3APN7)
  O-succinyl-L-homoserine + hydrogen sulfide = L-homocysteine + succinate [RHEA:27826]

Sub-pathway: L-homoserine from L-aspartate
Step 1 of 3: aspartate kinase (EC 2.7.2.4). Genes: BOV_1802 (A0A0H3ANV5)
  L-aspartate + ATP = 4-phospho-L-aspartate + ADP [RHEA:23776]
Step 2 of 3: aspartate-semialdehyde dehydrogenase (EC 1.2.1.11). Genes: asd (BOV_A0831, A0A0H3AT23)
  L-aspartate 4-semialdehyde + phosphate + NADP(+) = 4-phospho-L-aspartate + NADPH + H(+) [RHEA:24284]

Sub-pathway: L-methionine from L-homocysteine (MetH route)
Step 1 of 1: methionine synthase (EC 2.1.1.13). Genes: metH (BOV_0182, A0A0H3ARK8)
  (6S)-5-methyl-5,6,7,8-tetrahydrofolate + L-homocysteine = (6S)-5,6,7,8-tetrahydrofolate + L-methionine [RHEA:11172]

Sub-pathway: O-acetyl-L-homoserine from L-homoserine
Step 1 of 1: homoserine O-acetyltransferase (EC 2.3.1.31). Genes: metA (BOV_A0424, A0A0H3ARJ3)
  L-homoserine + acetyl-CoA = O-acetyl-L-homoserine + CoA [RHEA:13701]

Not placed at a step:
Other members. Genes: hom (BOV_1237, A0A0H3AQ84)
